Haecon_GEMv0.0 (haecon-GEM): Beta oxidation of unsaturated fatty acids (n-9) (peroxisomal)
Organism: Haemonchus contortus
38 reactions and 7 genes.

1. MAR03326, EC 1.3.3.6
   FAD + hexacosenoyl-CoA -> FADH2 + trans,cis-2,17-hexacosadienoyl-CoA  (peroxisome)
   Genes: V3C99_007326 or V3C99_009513

2. MAR03327, EC 4.2.1.17
   H2O + trans,cis-2,17-hexacosadienoyl-CoA -> 3(S)-hydroxy-hexacosenoyl-CoA  (peroxisome)
   Genes: V3C99_005832 and V3C99_013502

3. MAR03328, EC 1.1.1.35, 1.1.1.211
   3(S)-hydroxy-hexacosenoyl-CoA + NAD+ -> 3-oxo-hexacosenoyl-CoA + H+ + NADH  (peroxisome)
   Genes: V3C99_000507 and V3C99_011642

4. MAR03329, EC 2.3.1.16
   3-oxo-hexacosenoyl-CoA + CoA -> (15Z)-tetracosenoyl-CoA + acetyl-CoA  (peroxisome)
   Genes: V3C99_000507 and V3C99_015297

5. MAR03330, EC 1.3.3.6
   (15Z)-tetracosenoyl-CoA + FAD -> FADH2 + trans,cis-2,15-tetracosadienoyl-CoA  (peroxisome)
   Genes: V3C99_007326 or V3C99_009513

6. MAR03331, EC 4.2.1.17
   H2O + trans,cis-2,15-tetracosadienoyl-CoA -> 3(S)-hydroxy-cis-15-tetracosaenoyl-CoA  (peroxisome)
   Genes: V3C99_005832 and V3C99_013502

7. MAR03332, EC 1.1.1.35, 1.1.1.211
   3(S)-hydroxy-cis-15-tetracosaenoyl-CoA + NAD+ -> 3-oxo-cis-15-tetracosaenoyl-CoA + H+ + NADH  (peroxisome)
   Genes: V3C99_000507 and V3C99_011642

8. MAR03333, EC 2.3.1.16
   3-oxo-cis-15-tetracosaenoyl-CoA + CoA -> (13Z)-docosenoyl-CoA + acetyl-CoA  (peroxisome)
   Genes: V3C99_000507 and V3C99_015297

9. MAR03334, EC 1.3.3.6
   (13Z)-docosenoyl-CoA + FAD -> FADH2 + trans,cis-2,13-docosadienoyl-CoA  (peroxisome)
   Genes: V3C99_007326 or V3C99_009513

10. MAR03335, EC 4.2.1.17
   H2O + trans,cis-2,13-docosadienoyl-CoA -> 3(S)-hydroxy-13-cis-docosenoyl-CoA  (peroxisome)
   Genes: V3C99_005832 and V3C99_013502

11. MAR03336, EC 1.1.1.35, 1.1.1.211
   3(S)-hydroxy-13-cis-docosenoyl-CoA + NAD+ -> 3-oxo-13cis-docosenoyl-CoA + H+ + NADH  (peroxisome)
   Genes: V3C99_000507 and V3C99_011642

12. MAR03337, EC 2.3.1.16
   3-oxo-13cis-docosenoyl-CoA + CoA -> (11Z)-eicosenoyl-CoA + acetyl-CoA  (peroxisome)
   Genes: V3C99_000507 and V3C99_015297

13. MAR03338, EC 1.3.3.6
   (11Z)-eicosenoyl-CoA + FAD -> FADH2 + trans,cis-2,11-eicosadienoyl-CoA  (peroxisome)
   Genes: V3C99_007326 or V3C99_009513

14. MAR03339, EC 4.2.1.17
   H2O + trans,cis-2,11-eicosadienoyl-CoA -> 3(S)-hydroxy-11-cis-eicosenoyl-CoA  (peroxisome)
   Genes: V3C99_005832 and V3C99_013502

15. MAR03340, EC 1.1.1.35, 1.1.1.211
   3(S)-hydroxy-11-cis-eicosenoyl-CoA + NAD+ -> 3-oxo-11-cis-eicosenoyl-CoA + H+ + NADH  (peroxisome)
   Genes: V3C99_000507 and V3C99_011642

16. MAR03341, EC 2.3.1.16
   3-oxo-11-cis-eicosenoyl-CoA + CoA -> acetyl-CoA + oleoyl-CoA  (peroxisome)
   Genes: V3C99_000507 and V3C99_015297

17. MAR03342, EC 1.3.3.6
   FAD + oleoyl-CoA -> FADH2 + trans,cis-octadeca-2,9-dienoyl-CoA  (peroxisome)
   Genes: V3C99_007326 or V3C99_009513

18. MAR03343, EC 4.2.1.17
   H2O + trans,cis-octadeca-2,9-dienoyl-CoA -> (S)-3-hydroxyoleyleoyl-CoA  (peroxisome)
   Genes: V3C99_005832 and V3C99_013502

19. MAR03344, EC 1.1.1.35, 1.1.1.211
   (S)-3-hydroxyoleyleoyl-CoA + NAD+ -> 3-oxooleoyl-CoA + H+ + NADH  (peroxisome)
   Genes: V3C99_000507 and V3C99_011642

20. MAR03345, EC 2.3.1.16
   3-oxooleoyl-CoA + CoA -> 7-hexadecenoyl-CoA + acetyl-CoA  (peroxisome)
   Genes: V3C99_000507 and V3C99_015297

21. MAR03346, EC 1.3.3.6
   7-hexadecenoyl-CoA + FAD -> FADH2 + trans,cis-hexadeca-2,7-dienoyl-CoA  (peroxisome)
   Genes: V3C99_007326 or V3C99_009513
   Evidence: PMID 1047780, 8973539, 11135616

22. MAR03347, EC 4.2.1.17
   H2O + trans,cis-hexadeca-2,7-dienoyl-CoA -> (S)-3-hydroxy-7-hexadecenoyl-CoA  (peroxisome)
   Genes: V3C99_005832 and V3C99_013502
   Evidence: PMID 9920399, 10407780, 9568246, 7923814

23. MAR03348, EC 1.1.1.35, 1.1.1.211
   (S)-3-hydroxy-7-hexadecenoyl-CoA + NAD+ -> 3-oxo-7-hexadecenoyl-CoA + H+ + NADH  (peroxisome)
   Genes: V3C99_000507 and V3C99_011642
   Evidence: PMID 7923814, 8319713, 11427448, 9920399

24. MAR03349, EC 2.3.1.16
   3-oxo-7-hexadecenoyl-CoA + CoA -> 5-tetradecenoyl-CoA + acetyl-CoA  (peroxisome)
   Genes: V3C99_000507 and V3C99_015297
   Evidence: PMID 7923814, 9920399, 9568246

25. MAR03350, EC 1.3.3.6
   5-tetradecenoyl-CoA + FAD -> FADH2 + trans,cis-myristo-2,5-dienoyl-CoA  (peroxisome)
   Genes: V3C99_007326 or V3C99_009513
   Evidence: PMID 1047780, 8973539, 11135616

26. MAR03351, EC 4.2.1.17
   H2O + trans,cis-myristo-2,5-dienoyl-CoA -> cis-(3S)-hydroxytetradec-5-enoyl-CoA  (peroxisome)
   Genes: V3C99_005832 and V3C99_013502
   Evidence: PMID 9568246, 7923814, 9920399, 10407780

27. MAR03352, EC 1.1.1.35, 1.1.1.211
   cis-(3S)-hydroxytetradec-5-enoyl-CoA + NAD+ -> 3-oxomyrist-5-enoyl-CoA + H+ + NADH  (peroxisome)
   Genes: V3C99_000507 and V3C99_011642
   Evidence: PMID 8319713, 11427448, 9920399, 7923814

28. MAR03353, EC 2.3.1.16
   3-oxomyrist-5-enoyl-CoA + CoA -> (3Z)-dodecenoyl-CoA + acetyl-CoA  (peroxisome)
   Genes: V3C99_000507 and V3C99_015297
   Evidence: PMID 9920399, 9568246, 7923814

29. 3-cis-Dodecenoyl-CoA delta3-cis-delta2-trans-isomerase, EC 5.3.3.8
   (2E)-dodecenoyl-CoA <-> (3Z)-dodecenoyl-CoA  (peroxisome)
   Genes: V3C99_005832 and V3C99_013502
   Evidence: PMID 8486162

30. MAR03375, EC 5.3.3.8
   (2E)-dodecenoyl-CoA <-> (5Z)-dodecenoyl-CoA  (peroxisome)
   Genes: V3C99_005832 and V3C99_013502

31. MAR03276, EC 1.3.99.3, 1.3.3.6
   FAD + palmitoleoyl-CoA <-> FADH2 + trans,cis-hexadeca-2,9-dienoyl-CoA  (peroxisome)
   Genes: V3C99_007326 or V3C99_009513
   Evidence: PMID 1047780, 11135616, 8973539

32. MAR03365, EC 4.2.1.17
   H2O + trans,cis-hexadeca-2,9-dienoyl-CoA -> (S)-3-hydroxypalmitoleoyl-CoA  (peroxisome)
   Genes: V3C99_005832 and V3C99_013502
   Evidence: PMID 9920399, 10407780, 9568246, 7923814

33. MAR03367, EC 1.1.1.35, 1.1.1.211
   (S)-3-hydroxypalmitoleoyl-CoA + NAD+ -> 3-oxopalmitoleoyl-CoA + H+ + NADH  (peroxisome)
   Genes: V3C99_000507 and V3C99_011642
   Evidence: PMID 7923814, 8319713, 11427448, 9920399

34. MAR03368, EC 2.3.1.16
   3-oxopalmitoleoyl-CoA + CoA -> (7Z)-tetradecenoyl-CoA + acetyl-CoA  (peroxisome)
   Genes: V3C99_000507 and V3C99_015297
   Evidence: PMID 7923814, 9920399, 9568246

35. MAR03289, EC 1.3.99.3, 1.3.3.6
   (7Z)-tetradecenoyl-CoA + FAD <-> FADH2 + trans,cis-myristo-2,7-dienoyl-CoA  (peroxisome)
   Genes: V3C99_007326 or V3C99_009513
   Evidence: PMID 1047780, 11135616, 8973539

36. MAR03370, EC 4.2.1.17
   H2O + trans,cis-myristo-2,7-dienoyl-CoA -> cis-(3S)-hydroxytetradec-7-enoyl-CoA  (peroxisome)
   Genes: V3C99_005832 and V3C99_013502
   Evidence: PMID 9568246, 7923814, 9920399, 10407780

37. MAR03372, EC 1.1.1.35, 1.1.1.211
   cis-(3S)-hydroxytetradec-7-enoyl-CoA + NAD+ -> 3-oxomyrist-7-enoyl-CoA + H+ + NADH  (peroxisome)
   Genes: V3C99_000507 and V3C99_011642
   Evidence: PMID 8319713, 11427448, 9920399, 7923814

38. MAR03373, EC 2.3.1.16
   3-oxomyrist-7-enoyl-CoA + CoA -> (5Z)-dodecenoyl-CoA + acetyl-CoA  (peroxisome)
   Genes: V3C99_000507 and V3C99_015297
   Evidence: PMID 9920399, 9568246, 7923814

Genes: V3C99_007326, V3C99_009513, V3C99_005832, V3C99_013502, V3C99_000507, V3C99_011642, V3C99_015297